# Two-component system - Lysinibacillus capsici
KEGG pathway lcap02020
Organism: Lysinibacillus capsici (Prokaryotes > Bacteria > Bacilli > Lysinibacillus)
The steps and any description are KEGG's general ones. This genome's genes are matched to them by orthology.
Class: Environmental Information Processing > Signal transduction

## Interactions and regulation (reference wiring, genes placed by orthology)
  Key: -> activation, -| inhibition, => induced expression, =| repressed expression, --- binding, -+- dissociation, ..> indirect effect, -/- lost interaction, ... state change.
  Orthophosphate is linked to ICJ70_07080 [phoR] (relation type not given)
  ICJ70_07080 [phoR] -> ICJ70_07075 [phoB1] (phosphorylation)
  ICJ70_07075 [phoB1] => ICJ70_05130 [ALP]
  comX -> ICJ70_02895 [comP]/ICJ70_09325 [comP]/ICJ70_13365 [comP]
  ICJ70_02895 [comP]/ICJ70_09325 [comP]/ICJ70_13365 [comP] -> ICJ70_02535 [comA]/ICJ70_02900 [comA]/ICJ70_13370 [comA] (phosphorylation)
  ICJ70_21170 [degS] -> ICJ70_21165 [degU] (phosphorylation)
  Potassium cation -> ICJ70_08930 [kdpD]/ICJ70_23710 [kdpD]
  ICJ70_08930 [kdpD]/ICJ70_23710 [kdpD] -> ICJ70_08925 [kdpE] (phosphorylation)
  ICJ70_08925 [kdpE] => kdpA; kdpB; kdpC
  ICJ70_03640 [desK]/ICJ70_15800 [desK] -> ICJ70_03645 [desR]/ICJ70_15805 [desR] (phosphorylation)
  ICJ70_03645 [desR]/ICJ70_15805 [desR] => ICJ70_03635 [FAD6]
  ICJ70_18370 [liaR] => ICJ70_18350 [liaI]; ICJ70_18355 [liaH]; ICJ70_18370 [liaR]
  Oxygen is linked to ICJ70_18190 [resE] (relation type not given)
  ICJ70_18190 [resE] -> ICJ70_18195 [resD] (phosphorylation)
  ICJ70_18195 [resD] => ICJ70_19990 [COX15]
  walK -> ICJ70_00430 [vicR]/ICJ70_17960 [vicR] (phosphorylation)
  Bacitracin is linked to ICJ70_01205 [bceS] (relation type not given)
  ICJ70_01205 [bceS] -> ICJ70_01200 [bceR] (phosphorylation)
  ICJ70_01200 [bceR] => ICJ70_01210 [bceA]/ICJ70_23565 [bceA]; ICJ70_01215 [bceB]/ICJ70_23560 [bceB]
  rpoN => ICJ70_18450 [pilA]/ICJ70_18455 [pilA]
  ICJ70_04880 [yxdK]/ICJ70_22680 [yxdK] -> ICJ70_04875 [yxdJ] (phosphorylation)
  ICJ70_04875 [yxdJ] => ICJ70_04890 [yxdL]/ICJ70_22685 [yxdL]; ICJ70_04895 [yxdM]/ICJ70_22690 [yxdM]
  the complex of ICJ70_00795 [cheA]/ICJ70_19140 [cheA] + ICJ70_00830 [mcp] group (ICJ70_00830 [mcp], ICJ70_00845 [mcp], ICJ70_00850 [mcp], ICJ70_02585 [mcp], ICJ70_02745 [mcp], ICJ70_02750 [mcp], ICJ70_03975 [mcp], ICJ70_03995 [mcp], ICJ70_04080 [mcp], ICJ70_04755 [mcp], ICJ70_08105 [mcp], ICJ70_08560 [mcp], ICJ70_08625 [mcp], ICJ70_09095 [mcp], ICJ70_09100 [mcp], ICJ70_11410 [mcp], ICJ70_11720 [mcp], ICJ70_11730 [mcp], ICJ70_14785 [mcp], ICJ70_16000 [mcp], ICJ70_16005 [mcp], ICJ70_16540 [mcp], ICJ70_18160 [mcp], ICJ70_19590 [mcp], ICJ70_21485 [mcp], ICJ70_22855 [mcp], ICJ70_23400 [mcp], ICJ70_23595 [mcp]) + ICJ70_09675 [cheW]/ICJ70_19135 [cheW] -> ICJ70_16065 [cheY]/ICJ70_19190 [cheY]; ICJ70_19145 [cheB]; ICJ70_20435 [cheV] (phosphorylation)
  ICJ70_19145 [cheB] -| ICJ70_00830 [mcp] group (demethylation)
  ICJ70_00800 [cheR]/ICJ70_17320 [cheR] -> ICJ70_00830 [mcp] group (methylation)
  ICJ70_12845 [arlS]/ICJ70_23160 [arlS] -> ICJ70_12850 [arlR]/ICJ70_23165 [arlR] (phosphorylation)
  vanR => ICJ70_03075 [vanY]
  ICJ70_18770 [nisR] => ICJ70_18770 [nisR]; ICJ70_18785 [nisF]; ICJ70_18780 [nisE]; ICJ70_18775 [nisG]
  ICJ70_21585 [spo0F] -> ICJ70_08015 [spo0B] (phosphorylation)
  ICJ70_08015 [spo0B] -> spo0A (phosphorylation)
  Succinate/Fumarate is linked to ICJ70_06675 [dctS]/ICJ70_08905 [dctS]/ICJ70_20235 [dctS] (relation type not given)
  ICJ70_06675 [dctS]/ICJ70_08905 [dctS]/ICJ70_20235 [dctS] -> ICJ70_06670 [dctR]/ICJ70_08910 [dctR]/ICJ70_20230 [dctR] (phosphorylation)
  ICJ70_06670 [dctR]/ICJ70_08910 [dctR]/ICJ70_20230 [dctR] => ICJ70_08895 [dctA]/ICJ70_20240 [dctA]
  ICJ70_05180 [dctP] group (ICJ70_05180 [dctP], ICJ70_06660 [dctP], ICJ70_06665 [dctP], ICJ70_08900 [dctP]) -> ICJ70_06675 [dctS]/ICJ70_08905 [dctS]/ICJ70_20235 [dctS]
  ICJ70_05875 [lytS] -> ICJ70_05880 [lytT] (phosphorylation)
  L-Glutamine is linked to ICJ70_00075 [glnK] (relation type not given)
  ICJ70_00075 [glnK] -> ICJ70_00080 [glnL] (phosphorylation)
  ICJ70_00080 [glnL] => ICJ70_09350 [glsA]
  flgM -| ICJ70_19110 [fliA]

## Genes
  ICJ70_07080: PAS domain S-box protein [K07636; EC 2.7.13.3]
  ICJ70_07075: response regulator transcription factor [K07658]
  ICJ70_05130: alkaline phosphatase [K01077; EC 3.1.3.1]
  ICJ70_09150: PstS family phosphate ABC transporter substrate-binding protein [K02040]
  ICJ70_12765: trypsin-like peptidase domain-containing protein [K04771; EC 3.4.21.107]
  ICJ70_21100: flagellin [K02406]
  ICJ70_21315: flagellin [K02406]
  ICJ70_19110: FliA/WhiG family RNA polymerase sigma factor [K02405]
  motA (ICJ70_04180): flagellar motor stator protein MotA [K02556]
  ICJ70_08930: sensor histidine kinase KdpD [K07646; EC 2.7.13.3]
  ICJ70_23710: histidine kinase [K07646; EC 2.7.13.3]
  ICJ70_08925: response regulator transcription factor [K07667]
  kdpA (ICJ70_08935): potassium-transporting ATPase subunit KdpA [K01546]
  kdpB (ICJ70_08940): potassium-transporting ATPase subunit KdpB [K01547; EC 7.2.2.6]
  kdpC (ICJ70_08945): potassium-transporting ATPase subunit KdpC [K01548]
  ICJ70_05430: tripartite tricarboxylate transporter permease [K07793]
  ICJ70_20120: tripartite tricarboxylate transporter permease [K07793]
  ICJ70_20115: tripartite tricarboxylate transporter TctB family protein [K07794]
  ICJ70_20110: tripartite tricarboxylate transporter substrate binding protein [K07795]
  ICJ70_18190: HAMP domain-containing protein [K07651; EC 2.7.13.3]
  ICJ70_18195: response regulator transcription factor [K07775]
  ICJ70_19990: heme A synthase [K02259; EC 1.17.99.9]
  walK (ICJ70_00435): cell wall metabolism sensor histidine kinase WalK [K07652; EC 2.7.13.3]
  ICJ70_00430: response regulator transcription factor [K07668]
  ICJ70_17960: response regulator transcription factor [K07668]
  dnaA (ICJ70_00275): chromosomal replication initiator protein DnaA [K02313]
  ICJ70_01205: sensor histidine kinase [K11629; EC 2.7.13.3]
  ICJ70_01200: response regulator transcription factor [K11630]
  ICJ70_01210: ABC transporter ATP-binding protein [K11631]
  ICJ70_23565: ABC transporter ATP-binding protein [K11631]
  ICJ70_01215: ABC transporter permease [K11632]
  ICJ70_23560: ABC transporter permease [K11632]
  dltA (ICJ70_05120): D-alanine--poly(phosphoribitol) ligase subunit DltA [K03367; EC 6.1.1.13]
  dltB (ICJ70_05115): D-alanyl-lipoteichoic acid biosynthesis protein DltB [K03739]
  dltC (ICJ70_05110): D-alanine--poly(phosphoribitol) ligase subunit 2 [K14188; EC 6.1.1.13]
  dltD (ICJ70_05105): D-alanyl-lipoteichoic acid biosynthesis protein DltD [K03740]
  mprF (ICJ70_20225): bifunctional lysylphosphatidylglycerol flippase/synthetase MprF [K14205; EC 2.3.2.3]
  ICJ70_04880: sensor histidine kinase [K11633; EC 2.7.13.3]
  ICJ70_22680: HAMP domain-containing histidine kinase [K11633; EC 2.7.13.3]
  ICJ70_04875: response regulator transcription factor [K11634]
  ICJ70_04890: ABC transporter ATP-binding protein [K11635]
  ICJ70_22685: ABC transporter ATP-binding protein [K11635]
  ICJ70_04895: ABC transporter permease [K11636]
  ICJ70_22690: ABC transporter permease [K11636]
  vanR (ICJ70_17725): VanR-ABDEGLN family response regulator transcription factor [K18349]
  ICJ70_03075: M15 family metallopeptidase [K07260; EC 3.4.17.14]
  ICJ70_12845: HAMP domain-containing sensor histidine kinase [K18940; EC 2.7.13.3]
  ICJ70_23160: HAMP domain-containing histidine kinase [K18940; EC 2.7.13.3]
  ICJ70_12850: response regulator transcription factor [K18941]
  ICJ70_23165: response regulator transcription factor [K18941]
  ICJ70_18770: response regulator transcription factor [K20488]
  ICJ70_18785: lantibiotic protection ABC transporter ATP-binding protein [K20490]
  ICJ70_18780: lantibiotic immunity ABC transporter MutE/EpiE family permease subunit [K20491]
  ICJ70_18775: lantibiotic immunity ABC transporter MutG family permease subunit [K20492]
  ICJ70_21585: response regulator [K02490]
  ICJ70_08015: Spo0B domain-containing protein [K06375; EC 2.7.-.-]
  spo0A (ICJ70_09575): sporulation transcription factor Spo0A [K07699]
  ICJ70_06675: sensor histidine kinase [K11691; EC 2.7.13.3]
  ICJ70_08905: sensor histidine kinase [K11691; EC 2.7.13.3]
  ICJ70_20235: sensor histidine kinase [K11691; EC 2.7.13.3]
  ICJ70_06670: response regulator [K11692]
  ICJ70_08910: response regulator [K11692]
  ICJ70_20230: response regulator [K11692]
  ICJ70_16590: NAD-dependent malic enzyme [K00027; EC 1.1.1.38]
  ICJ70_05875: sensor histidine kinase [K07704; EC 2.7.13.3]
  ICJ70_05880: response regulator transcription factor [K07705]
  ICJ70_06680: OFA family MFS transporter [K08177]
  csrA (ICJ70_21105): carbon storage regulator CsrA [K03563]
  comX (ICJ70_02890): competence pheromone ComX [K02253]
  comX (ICJ70_09320): competence pheromone ComX [K02253]
  ICJ70_02895: histidine kinase [K07680; EC 2.7.13.3]
  ICJ70_09325: histidine kinase [K07680; EC 2.7.13.3]
  ICJ70_13365: sensor histidine kinase [K07680; EC 2.7.13.3]
  ICJ70_02535: response regulator transcription factor [K07691]
  ICJ70_02900: response regulator transcription factor [K07691]
  ICJ70_13370: response regulator transcription factor [K07691]
  ICJ70_21170: sensor histidine kinase [K07777; EC 2.7.13.3]
  ICJ70_21165: response regulator transcription factor [K07692]
  ICJ70_03640: sensor histidine kinase [K07778; EC 2.7.13.3]
  ICJ70_15800: sensor histidine kinase [K07778; EC 2.7.13.3]
  ICJ70_03645: response regulator transcription factor [K07693]
  ICJ70_15805: response regulator transcription factor [K07693]
  ICJ70_03635: fatty acid desaturase [K10255; EC 1.14.19.23, 1.14.19.45]
  ICJ70_18365: sensor histidine kinase [K07681; EC 2.7.13.3]
  ICJ70_18370: response regulator transcription factor [K11618]
  ICJ70_18350: ABC transporter permease [K11619]
  ICJ70_18355: PspA/IM30 family protein [K11620]
  ICJ70_18360: cell wall-active antibiotics response protein [K11622]
  tadA (ICJ70_13770): Flp pilus assembly complex ATPase component TadA [K02283; EC 7.4.2.8]
  ICJ70_03675: P-II family nitrogen regulator [K04751]
  glnA (ICJ70_18145): type I glutamate--ammonia ligase [K01915; EC 6.3.1.2]
  glnA (ICJ70_18580): type I glutamate--ammonia ligase [K01915; EC 6.3.1.2]
  ICJ70_05210: thiolase domain-containing protein [K00626; EC 2.3.1.9]
  ICJ70_18325: acetyl-CoA C-acetyltransferase [K00626; EC 2.3.1.9]
  ICJ70_21630: acetyl-CoA C-acetyltransferase [K00626; EC 2.3.1.9]
  ICJ70_08895: dicarboxylate/amino acid:cation symporter [K11103]
  ICJ70_20240: dicarboxylate/amino acid:cation symporter [K11103]
  rpoN (ICJ70_10570): RNA polymerase factor sigma-54 [K03092]
  ICJ70_18450: prepilin-type N-terminal cleavage/methylation domain-containing protein [K02650]
  ICJ70_18455: prepilin-type N-terminal cleavage/methylation domain-containing protein [K02650]
  ICJ70_00800: protein-glutamate O-methyltransferase CheR [K00575; EC 2.1.1.80]
  ICJ70_17320: protein-glutamate O-methyltransferase CheR [K00575; EC 2.1.1.80]
  ICJ70_00830: cache domain-containing protein [K03406]
  ICJ70_00845: methyl-accepting chemotaxis protein [K03406]
  ICJ70_00850: HAMP domain-containing protein [K03406]
  ICJ70_02585: HAMP domain-containing protein [K03406]
  ICJ70_02745: methyl-accepting chemotaxis protein [K03406]
  ICJ70_02750: methyl-accepting chemotaxis protein [K03406]
  ICJ70_03975: methyl-accepting chemotaxis protein [K03406]
  ICJ70_03995: HAMP domain-containing protein [K03406]
  ICJ70_04080: CZB domain-containing protein [K03406]
  ICJ70_04755: HAMP domain-containing protein [K03406]
  ICJ70_08105: methyl-accepting chemotaxis protein [K03406]
  ICJ70_08560: HAMP domain-containing protein [K03406]
  ICJ70_08625: HAMP domain-containing protein [K03406]
  ICJ70_09095: methyl-accepting chemotaxis protein [K03406]
  ICJ70_09100: methyl-accepting chemotaxis protein [K03406]
  ICJ70_11410: hypothetical protein [K03406]
  ICJ70_11720: CZB domain-containing protein [K03406]
  ICJ70_11730: methyl-accepting chemotaxis protein [K03406]
  ICJ70_14785: methyl-accepting chemotaxis protein [K03406]
  ICJ70_16000: methyl-accepting chemotaxis protein [K03406]
  ICJ70_16005: methyl-accepting chemotaxis protein [K03406]
  ICJ70_16540: methyl-accepting chemotaxis protein [K03406]
  ICJ70_18160: methyl-accepting chemotaxis protein [K03406]
  ICJ70_19590: methyl-accepting chemotaxis protein [K03406]
  ICJ70_21485: methyl-accepting chemotaxis protein [K03406]
  ICJ70_22855: chemotaxis protein [K03406]
  ICJ70_23400: HAMP domain-containing protein [K03406]
  ICJ70_23595: methyl-accepting chemotaxis protein [K03406]
  ICJ70_09675: chemotaxis protein CheW [K03408]
  ICJ70_19135: chemotaxis protein CheW [K03408]
  ICJ70_00795: CHASE3 domain-containing protein [K03407; EC 2.7.13.3]
  ICJ70_19140: chemotaxis protein CheA [K03407; EC 2.7.13.3]
  ICJ70_16065: response regulator [K03413]
  ICJ70_19190: response regulator [K03413]
  ICJ70_19145: chemotaxis response regulator protein-glutamate methylesterase [K03412; EC 3.1.1.61, 3.5.1.44]
  ICJ70_20435: chemotaxis protein CheV [K03415]
  ICJ70_05180: DctP family TRAP transporter solute-binding subunit [K11688]
  ICJ70_06660: DctP family TRAP transporter solute-binding subunit [K11688]
  ICJ70_06665: DctP family TRAP transporter solute-binding subunit [K11688]
  ICJ70_08900: TRAP transporter substrate-binding protein [K11688]
  ICJ70_05185: TRAP transporter small permease [K11689]
  ICJ70_06655: TRAP transporter small permease [K11689]
  ICJ70_05190: TRAP transporter large permease [K11690]
  ICJ70_06650: TRAP transporter large permease subunit [K11690]
  ICJ70_00075: GHKL domain-containing protein [K07717; EC 2.7.13.3]
  ICJ70_00080: response regulator [K07719]
  ICJ70_09350: glutaminase [K01425; EC 3.5.1.2]
  ICJ70_23380: helix-turn-helix domain-containing protein [K07720]
  ICJ70_03900: cytochrome ubiquinol oxidase subunit I [K00425; EC 7.1.1.7]
  ICJ70_03905: cytochrome d ubiquinol oxidase subunit II [K00426; EC 7.1.1.7]
  ICJ70_02730: low molecular weight phosphotyrosine protein phosphatase [K25307; EC 3.1.3.48]
  wecB (ICJ70_21455): UDP-N-acetylglucosamine 2-epimerase (non-hydrolyzing) [K01791; EC 5.1.3.14]
  flgM (ICJ70_21135): flagellar biosynthesis anti-sigma factor FlgM [K02398]
  ICJ70_17720: HAMP domain-containing histidine kinase
  ICJ70_19715: helix-turn-helix transcriptional regulator
  ICJ70_20490: two-component sensor histidine kinase
